Vesicle trafficking > endocytic trafficking > ESCRT-mediated sorting
Setaria italica, MapMan bin assignment (PLAZA 5.0)

Identifier: 22.4.1
Parent bin: Vesicle trafficking > endocytic trafficking
Child terms with annotated genes: Vesicle trafficking > endocytic trafficking > ESCRT-mediated sorting > ESCRT-I complex (5); Vesicle trafficking > endocytic trafficking > ESCRT-mediated sorting > ESCRT-II complex (4); Vesicle trafficking > endocytic trafficking > ESCRT-mediated sorting > ESCRT-III complex (16); Vesicle trafficking > endocytic trafficking > ESCRT-mediated sorting > VPS4-VTA1 ESCRT-disassembly complex (2); Vesicle trafficking > endocytic trafficking > ESCRT-mediated sorting > ESCRT-regulatory factor (ISTL) (13)

Vesicle trafficking > endocytic trafficking > ESCRT-mediated sorting > ESCRT-I complex (5):
- Seita.9G513800
- Seita.9G193700
- Seita.7G183700
- Seita.1G081800
- Seita.5G340600

Vesicle trafficking > endocytic trafficking > ESCRT-mediated sorting > ESCRT-II complex (4):
Seita.2G283200, Seita.2G400000, Seita.5G250900, Seita.5G356500

Vesicle trafficking > endocytic trafficking > ESCRT-mediated sorting > ESCRT-III complex (16):
- Seita.1G219300
- Seita.2G091300
- Seita.2G313000
- Seita.2G314500
- Seita.2G363000
- Seita.3G115200
- Seita.4G202400
- Seita.4G220300
- Seita.4G283000
- Seita.5G067900
- Seita.5G226800
- Seita.6G062800
- Seita.8G009200
- Seita.8G248400
- Seita.9G159700
- Seita.9G223700

Vesicle trafficking > endocytic trafficking > ESCRT-mediated sorting > VPS4-VTA1 ESCRT-disassembly complex (2):
Seita.4G136700, Seita.5G097000

Vesicle trafficking > endocytic trafficking > ESCRT-mediated sorting > ESCRT-regulatory factor (ISTL) (13):
Seita.2G297100, Seita.9G087800, Seita.9G464100, Seita.9G463900, Seita.9G464200, Seita.9G463700, Seita.2G295800, Seita.5G288500, Seita.6G045300, Seita.9G120600, Seita.4G254600, Seita.5G275900, Seita.1G080500
